Phenylacetate degradation in Hymenobacter ginkgonis

Class: Aromatic compound metabolism. Proteins placed by automatic annotation (unreviewed entries).

Member: phenylacetate--CoA ligase (EC 6.2.1.30). Genes: GO988_13930 (A0A7K1TGB1)
  2-phenylacetate + ATP + CoA = phenylacetyl-CoA + AMP + diphosphate [RHEA:20956]
